A KEGG organism pathway
Organism: Cellulophaga lytica HI1 (Prokaryotes > Bacteria > Bacteroidota > Cellulophaga)
The steps and any description are KEGG's general ones. This genome's genes are matched to them by orthology.

Reaction sequence 1 (genes listed for only part of it):
(1) Acetyl-CoA => Pyruvate. Reaction R01196 or R10866. No gene is listed for this step.
(2) Pyruvate => Phosphoenolpyruvate. Reaction R00199 or R00206. No gene is listed for this step.
(3) Phosphoenolpyruvate => Oxaloacetate. Reaction R00345. No gene is listed for this step.
- Alternative to steps 2-3: Pyruvate => Oxaloacetate. ATP + Pyruvate + HCO3- <=> ADP + Orthophosphate + Oxaloacetate (R00344, EC 6.4.1.1). Catalysed by pyruvate carboxylase: IX49_02530.
(4) Oxaloacetate => (S)-Malate. (S)-Malate + NAD+ <=> Oxaloacetate + NADH + H+ (R00342, EC 1.1.1.37). Catalysed by malate dehydrogenase: IX49_11450.
(5) (S)-Malate <=> Fumarate. (S)-Malate <=> Fumarate + H2O (R01082, EC 4.2.1.2). Catalysed by fumarate hydratase, class II: fumC (IX49_13635).
(6) Fumarate <=> Succinate. Quinone + Succinate <=> Hydroquinone + Fumarate (R02164, EC 1.3.5.1). Catalysed by succinate dehydrogenase flavoprotein subunit: sdhA (IX49_06945); succinate dehydrogenase iron-sulfur subunit: IX49_06950; succinate dehydrogenase cytochrome b subunit: IX49_06940.
(7) Succinate => Succinyl-CoA. ATP + Succinate + CoA <=> ADP + Orthophosphate + Succinyl-CoA (R00405, EC 6.2.1.5). Catalysed by succinyl-CoA synthetase alpha subunit: IX49_14940; succinyl-CoA synthetase beta subunit: sucC (IX49_00180).
(8) Succinyl-CoA => 2-Oxoglutarate. Reaction R01197. No gene is listed for this step.
(9) 2-Oxoglutarate => Isocitrate. Isocitrate + NADP+ <=> 2-Oxoglutarate + CO2 + NADPH + H+ (R00267, EC 1.1.1.42). Catalysed by isocitrate dehydrogenase: IX49_16780.
(10) Isocitrate => cis-Aconitate. Isocitrate <=> cis-Aconitate + H2O (R01900, EC 4.2.1.3). Catalysed by aconitate hydratase: IX49_02040.
(11) cis-Aconitate => Citrate. Citrate <=> cis-Aconitate + H2O (R01325, EC 4.2.1.3). Catalysed by aconitate hydratase: IX49_02040.
(12) Citrate => (3S)-Citryl-CoA. Reaction R01322. No gene is listed for this step.
(13) (3S)-Citryl-CoA => Oxaloacetate + Acetyl-CoA. Reaction R00354. No gene is listed for this step.

Further reactions:
- Acetyl-CoA => Malonyl-CoA. ATP + Acetyl-CoA + HCO3- <=> ADP + Orthophosphate + Malonyl-CoA (R00742, EC 6.4.1.2). Catalysed by acetyl-CoA carboxylase, biotin carboxylase subunit: IX49_06225; acetyl-CoA carboxylase carboxyl transferase subunit alpha: IX49_11980; acetyl-CoA carboxylase carboxyl transferase subunit beta: IX49_03000; acetyl-CoA carboxylase biotin carboxyl carrier protein: IX49_06230.
- (S)-Methylmalonyl-CoA => (R)-Methylmalonyl-CoA. (R)-Methylmalonyl-CoA <=> (S)-Methylmalonyl-CoA (R02765, EC 5.1.99.1). Catalysed by methylmalonyl-CoA/ethylmalonyl-CoA epimerase: IX49_06340.
- (R)-Methylmalonyl-CoA <=> Succinyl-CoA (R00833, EC 5.4.99.2). Catalysed by methylmalonyl-CoA mutase: IX49_00895, IX49_00900.
- Acetoacetyl-CoA => Acetyl-CoA. 2 Acetyl-CoA <=> CoA + Acetoacetyl-CoA (R00238, EC 2.3.1.9). Catalysed by acetyl-CoA C-acetyltransferase: IX49_12100.
- 10-Formyltetrahydrofolate => 5,10-Methenyltetrahydrofolate. 5,10-Methenyltetrahydrofolate + H2O <=> 10-Formyltetrahydrofolate + H+ (R01655, EC 3.5.4.9). Catalysed by methylenetetrahydrofolate dehydrogenase (NADP+) / methenyltetrahydrofolate cyclohydrolase: IX49_10865.
- 5,10-Methenyltetrahydrofolate => 5,10-Methylenetetrahydrofolate. 5,10-Methylenetetrahydrofolate + NADP+ <=> 5,10-Methenyltetrahydrofolate + NADPH (R01220, EC 1.5.1.5). Catalysed by methylenetetrahydrofolate dehydrogenase (NADP+) / methenyltetrahydrofolate cyclohydrolase: IX49_10865.
- 5,10-Methylenetetrahydrofolate => 5-Methyltetrahydrofolate. 5-Methyltetrahydrofolate + NAD+ <=> 5,10-Methylenetetrahydrofolate + NADH + H+ (R07168, EC 1.5.1.54). Catalysed by methylenetetrahydrofolate reductase (NADH): IX49_09810.
- Acetate => Acetyl-CoA. ATP + Acetate + CoA <=> AMP + Diphosphate + Acetyl-CoA (R00235, EC 6.2.1.1). Catalysed by acetyl-CoA synthetase: IX49_09435.

Name of this pathway: Carbon fixation pathways in prokaryotes - Cellulophaga lytica HI1
KEGG pathway clh00720
Class: Metabolism > Energy metabolism
